A KEGG organism pathway
Organism: Enterobacter dykesii (Prokaryotes > Bacteria > Enterobacteria > Enterobacter)
Projected from a reference pathway through KEGG orthologs, so not all of it need apply to this organism.

Reactions:
  L-Leucine <=> 4-Methyl-2-oxopentanoate. L-Leucine + 2-Oxoglutarate <=> 4-Methyl-2-oxopentanoate + L-Glutamate (R01090, EC 2.6.1.42). Catalysed by branched-chain amino acid aminotransferase: ilvE (F0320_20950).
  Enzyme N6-(dihydrolipoyl)lysine => Enzyme N6-(lipoyl)lysine. Enzyme N6-(dihydrolipoyl)lysine + NAD+ <=> Enzyme N6-(lipoyl)lysine + NADH + H+ (R07618, EC 1.8.1.4). Catalysed by dihydrolipoyl dehydrogenase: lpdA (F0320_03430).
  2-Methylbut-2-enoyl-CoA => (2S,3S)-3-Hydroxy-2-methylbutanoyl-CoA. (2S,3S)-3-Hydroxy-2-methylbutanoyl-CoA <=> 2-Methylbut-2-enoyl-CoA + H2O (R04204, EC 4.2.1.17). Catalysed by enoyl-CoA hydratase: F0320_10060; 3-hydroxyacyl-CoA dehydrogenase / enoyl-CoA hydratase / 3-hydroxybutyryl-CoA epimerase: fadJ (F0320_15295); 3-hydroxyacyl-CoA dehydrogenase / enoyl-CoA hydratase / 3-hydroxybutyryl-CoA epimerase / enoyl-CoA isomerase: fadB (F0320_20615).
  (2S,3S)-3-Hydroxy-2-methylbutanoyl-CoA <=> 2-Methylacetoacetyl-CoA. (2S,3S)-3-Hydroxy-2-methylbutanoyl-CoA + NAD+ <=> 2-Methylacetoacetyl-CoA + NADH + H+ (R04203, EC 1.1.1.35). Catalysed by 3-hydroxyacyl-CoA dehydrogenase / enoyl-CoA hydratase / 3-hydroxybutyryl-CoA epimerase: fadJ; 3-hydroxyacyl-CoA dehydrogenase / enoyl-CoA hydratase / 3-hydroxybutyryl-CoA epimerase / enoyl-CoA isomerase: fadB.
  2-Methylacetoacetyl-CoA => Propanoyl-CoA + Acetyl-CoA. Propanoyl-CoA + Acetyl-CoA <=> CoA + 2-Methylacetoacetyl-CoA (R00927, EC 2.3.1.16). Catalysed by acetyl-CoA acyltransferase: fadI (F0320_15300), fadA (F0320_20620).
  Acetyl-CoA <=> Acetoacetyl-CoA. 2 Acetyl-CoA <=> CoA + Acetoacetyl-CoA (R00238, EC 2.3.1.16, 2.3.1.9). Catalysed by acetyl-CoA C-acetyltransferase: F0320_08725, F0320_17575; acetyl-CoA acyltransferase: fadI, fadA.
  2-Methylprop-2-enoyl-CoA => (S)-3-Hydroxyisobutyryl-CoA. 2-Methylprop-2-enoyl-CoA + H2O <=> (S)-3-Hydroxyisobutyryl-CoA (R04224, EC 4.2.1.17). Catalysed by enoyl-CoA hydratase: F0320_10060; 3-hydroxyacyl-CoA dehydrogenase / enoyl-CoA hydratase / 3-hydroxybutyryl-CoA epimerase: fadJ; 3-hydroxyacyl-CoA dehydrogenase / enoyl-CoA hydratase / 3-hydroxybutyryl-CoA epimerase / enoyl-CoA isomerase: fadB.
  (S)-Methylmalonate semialdehyde => Methylmalonate. (S)-Methylmalonate semialdehyde + NAD+ + H2O <=> Methylmalonate + NADH + H+ (R03869, EC 1.2.1.3). Catalysed by aldehyde dehydrogenase (NAD+): F0320_02560.
  3-Methylcrotonyl-CoA <=> 3-Hydroxyisovaleryl-CoA. 3-Hydroxyisovaleryl-CoA <=> 3-Methylcrotonyl-CoA + H2O (R04137, EC 4.2.1.17). Catalysed by enoyl-CoA hydratase: F0320_10060; 3-hydroxyacyl-CoA dehydrogenase / enoyl-CoA hydratase / 3-hydroxybutyryl-CoA epimerase: fadJ; 3-hydroxyacyl-CoA dehydrogenase / enoyl-CoA hydratase / 3-hydroxybutyryl-CoA epimerase / enoyl-CoA isomerase: fadB.
  Acetoacetate <=> Acetoacetyl-CoA. Succinyl-CoA + Acetoacetate <=> Succinate + Acetoacetyl-CoA (R00410, EC 2.8.3.5). Catalysed by 3-oxoacid CoA-transferase subunit A: F0320_08735; 3-oxoacid CoA-transferase subunit B: F0320_08730.
  L-Valine <=> 3-Methyl-2-oxobutanoic acid. L-Valine + 2-Oxoglutarate <=> 3-Methyl-2-oxobutanoic acid + L-Glutamate (R01214, EC 2.6.1.42). Catalysed by branched-chain amino acid aminotransferase: ilvE.
  2-Methyl-3-oxopropanoate => Propanoyl-CoA. 2-Methyl-3-oxopropanoate + CoA + NAD+ <=> Propanoyl-CoA + CO2 + NADH + H+ (R00922, EC 1.2.1.27). Catalysed by malonate-semialdehyde dehydrogenase (acetylating) / methylmalonate-semialdehyde dehydrogenase: F0320_15910.
  L-Isoleucine <=> (S)-3-Methyl-2-oxopentanoic acid. L-Isoleucine + 2-Oxoglutarate <=> (S)-3-Methyl-2-oxopentanoic acid + L-Glutamate (R02199, EC 2.6.1.42). Catalysed by branched-chain amino acid aminotransferase: ilvE.

Name of this pathway: Valine, leucine and isoleucine degradation - Enterobacter dykesii
KEGG pathway edy00280
Class: Metabolism > Amino acid metabolism
